External stimuli response > toxic compounds
Digitaria exilis, MapMan bin assignment (PLAZA 5.0)

Identifier: 26.7
Parent bin: External stimuli response
Child terms with annotated genes: External stimuli response > toxic compounds > heavy metal (12); External stimuli response > toxic compounds > arsenic (30)

External stimuli response > toxic compounds > heavy metal (12):
- Dexi3A01G0033210
- Dexi5A01G0002810
- DexiUA01G0004570
- Dexi8A01G0018290
- Dexi5B01G0002860
- Dexi3B01G0034630
- Dexi9A01G0030090
- Dexi8B01G0016760
- Dexi9B01G0028990
- Dexi8B01G0016470
- Dexi5B01G0007000
- DexiUA01G0019630

External stimuli response > toxic compounds > arsenic (30):
- Dexi4B01G0023240
- Dexi1B01G0000260
- Dexi9A01G0039220
- Dexi2A01G0037630
- DexiUA01G0008500
- Dexi9B01G0028680
- Dexi9B01G0038180
- Dexi5B01G0002500
- Dexi9A01G0049530
- Dexi7B01G0019940
- Dexi2A01G0017060
- Dexi1A01G0004580
- Dexi1A01G0000370
- Dexi4B01G0023260
- Dexi4A01G0023890
- Dexi5A01G0002440
- DexiUA01G0011590
- Dexi9B01G0049050
- Dexi1A01G0000390
- Dexi2B01G0015980
- Dexi1B01G0000280
- Dexi9A01G0029810
- Dexi2B01G0036650
- Dexi9B01G0038170
- Dexi5B01G0002490
- Dexi9B01G0038190
- Dexi4A01G0023860
- Dexi5A01G0002430
- Dexi9A01G0039210
- DexiUA01G0011090
